EMBL GEMs Amphibacillus jilinensis Y1: Citric Acid Cycle
Organism: Amphibacillus jilinensis Y1
7 reactions and 7 genes.
The model file names no subsystems; reactions are grouped by the subsystem or pathway that their identifiers have in BiGG, VMH, KEGG or MetaCyc, so a group may be only a fragment of its pathway.

- Coenzyme A + S Succinyldihydrolipoamide => Succinyl-CoA + Dihydrolipoamide in the cytosol. Oxoglutarate dehydrogenase (dihydrolipoamide S-succinyltransferase) (EC 2.3.1.61), no gene assigned.
- Fumarate + H2O <=> L-Malate in the cytosol. Fumarase (EC 4.2.1.2), encoded by WP_017470700.1.
- Flavin adenine dinucleotide reduced + Fumarate => Flavin adenine dinucleotide oxidized + Succinate in the cytosol. Succinate dehydrogenase (EC 1.3.5.1), no gene assigned.
- Citrate <=> Isocitrate in the cytosol. Aconitase (EC 4.2.1.3), encoded by WP_017472074.1.
- Isocitrate + Nicotinamide adenine dinucleotide phosphate <=> 2-Oxoglutarate + CO2 + Nicotinamide adenine dinucleotide phosphate - reduced in the cytosol. Isocitrate dehydrogenase (NADP) (EC 1.1.1.42), encoded by WP_017473386.1.
- Citrate => Acetate + Oxaloacetate in the cytosol. Citrate lyase (EC 4.1.3.6), encoded by WP_017470527.1 and WP_017470528.1 and WP_017470529.1.
- Acetyl-CoA + H2O + Oxaloacetate => Citrate + Coenzyme A + H+ in the cytosol. Citrate synthase (EC 2.3.3.3), encoded by WP_017473387.1.